Organism: Denitratisoma oestradiolicum DSM 16959, genome GCF_902813185.1 (Betaproteobacteria); 6 of 6 orthologous groups of one pathway present.

- RnfA, Na+-translocating ferredoxin:NAD+ oxidoreductase RNF, RnfA subunit (COG4657; EC 7.2.1.2): DENOEST_RS08040 (WP_145768895.1, 194 aa)
  2 reduced [2Fe-2S]-[ferredoxin] + Na(+)(in) + NAD(+) + H(+) = 2 oxidized [2Fe-2S]-[ferredoxin] + Na(+)(out) + NADH
- RnfB, Na+-translocating ferredoxin:NAD+ oxidoreductase RNF, RnfB subunit (COG2878; EC 7.2.1.2): DENOEST_RS08035 (WP_145768894.1, 182 aa)
  2 reduced [2Fe-2S]-[ferredoxin] + Na(+)(in) + NAD(+) + H(+) = 2 oxidized [2Fe-2S]-[ferredoxin] + Na(+)(out) + NADH
- RnfC, Na+-translocating ferredoxin:NAD+ oxidoreductase  RNF, RnfC subunit (COG4656; EC 7.2.1.2): DENOEST_RS08030 (WP_145769237.1, 538 aa)
  2 reduced [2Fe-2S]-[ferredoxin] + Na(+)(in) + NAD(+) + H(+) = 2 oxidized [2Fe-2S]-[ferredoxin] + Na(+)(out) + NADH
- RnfD, Na+-translocating ferredoxin:NAD+ oxidoreductase  RNF, RnfD subunit (COG4658; EC 7.2.1.2): DENOEST_RS08025 (WP_145769236.1, 337 aa)
  2 reduced [2Fe-2S]-[ferredoxin] + Na(+)(in) + NAD(+) + H(+) = 2 oxidized [2Fe-2S]-[ferredoxin] + Na(+)(out) + NADH
- RnfE, Na+-translocating ferredoxin:NAD+ oxidoreductase  RNF, RnfE subunit (COG4660; EC 7.2.1.2): DENOEST_RS08015 (WP_145768892.1, 228 aa)
  2 reduced [2Fe-2S]-[ferredoxin] + Na(+)(in) + NAD(+) + H(+) = 2 oxidized [2Fe-2S]-[ferredoxin] + Na(+)(out) + NADH
- RnfG, Na+-translocating ferredoxin:NAD+ oxidoreductase RNF, RnfG subunit (COG4659; EC 7.2.1.2): DENOEST_RS08020 (WP_145768893.1, 235 aa)
  2 reduced [2Fe-2S]-[ferredoxin] + Na(+)(in) + NAD(+) + H(+) = 2 oxidized [2Fe-2S]-[ferredoxin] + Na(+)(out) + NADH

Pathway or system: Na+-translocating Fd:NADH oxidoreductase.
